RNA processing > ribonuclease activities > RNase Z endoribonuclease
Cyanidioschyzon merolae, MapMan bin assignment (Mercator4 X4, Ensembl Plants 39)

Identifier: 16.5.2
Parent bin: RNA processing > ribonuclease activities

Genes assigned to this bin (1):
- CYME_CMO192C (hypothetical protein)
